A KEGG organism pathway
Organism: Mycolicibacterium helvum (Prokaryotes > Bacteria > Actinomycetota > Mycolicibacterium)
Genes are placed on KEGG's reference pathway by orthology. The organism may not use every step.

Reaction sequence 1 (genes listed for only part of it):
Step 1: Pyruvate => (R)-2-Methylmalate. Reaction R07399. No gene is listed for this step.
Step 2: (R)-2-Methylmalate <=> 2-Methylmaleate. (R)-2-Methylmalate <=> 2-Methylmaleate + H2O (R03896, EC 4.2.1.35). Catalysed by 3-isopropylmalate/(R)-2-methylmalate dehydratase large subunit: leuC (MHEL_42640); 3-isopropylmalate/(R)-2-methylmalate dehydratase small subunit: leuD (MHEL_42650).
Step 3: 2-Methylmaleate <=> D-erythro-3-Methylmalate. 2-Methylmaleate + H2O <=> D-erythro-3-Methylmalate (R03898, EC 4.2.1.35). Catalysed by 3-isopropylmalate/(R)-2-methylmalate dehydratase large subunit: leuC; 3-isopropylmalate/(R)-2-methylmalate dehydratase small subunit: leuD.
Step 4: D-erythro-3-Methylmalate <=> 2-Oxobutanoate. 2-Oxobutanoate + CO2 + NADH + H+ <=> D-erythro-3-Methylmalate + NAD+ (R00994, EC 1.1.1.85). Catalysed by 3-isopropylmalate dehydrogenase: leuB (MHEL_42470).

Further reactions:
Pyruvate => (S)-2-Acetolactate. (S)-2-Acetolactate + CO2 <=> 2 Pyruvate (R00226, EC 2.2.1.6). Catalysed by acetolactate synthase I/II/III large subunit: MHEL_11390, ilvX (MHEL_28460), MHEL_38640, ilvB (MHEL_42410), MHEL_53970, alsS (MHEL_54690); acetolactate synthase I/III small subunit: ilvH (MHEL_42420).
(S)-2-Acetolactate => (R)-Acetoin. (S)-2-Acetolactate <=> (R)-Acetoin + CO2 (R02948, EC 4.1.1.5). Catalysed by acetolactate decarboxylase: MHEL_54680.
Itaconate <=> Itaconyl-CoA. ATP + Itaconate + CoA <=> ADP + Orthophosphate + Itaconyl-CoA (R02404, EC 6.2.1.5). Catalysed by succinyl-CoA synthetase alpha subunit: sucD (MHEL_32010); succinyl-CoA synthetase beta subunit: sucC (MHEL_32000).
Itaconyl-CoA <=> Itaconate. Succinyl-CoA + Itaconate <=> Succinate + Itaconyl-CoA (R02407, EC 2.8.3.-). Catalysed by itaconate CoA-transferase: MHEL_05620.
(S)-2-Methylmalate <=> (3S)-Citramalyl-CoA. Succinyl-CoA + (S)-2-Methylmalate <=> Succinate + (3S)-Citramalyl-CoA (R03154, EC 2.8.3.22). Catalysed by itaconate CoA-transferase: MHEL_05620.

Compounds on the reference map, across all species:
Pyruvate; Acetyl-CoA; L-Glutamate; 2-Oxoglutarate; Acetate; Glyoxylate; Propanoyl-CoA; 2-Oxobutanoate; cis-Aconitate; Itaconate; Itaconyl-CoA; 4-Methylene-L-glutamate; (R)-Acetoin; (3S)-Citramalyl-CoA; 4-Methylene-L-glutamine; Mesaconate; 2-Methylmaleate; trans-Aconitate; (R)-2-Methylmalate; (S)-2-Methylmalate; 2-Hydroxyglutarate; Propanoyl phosphate; L-threo-3-Methylaspartate; (S)-2-Acetolactate; L-erythro-3-Methylmalyl-CoA; 2-Methylfumaryl-CoA; L-threo-3-Methylmalate; Methyloxaloacetate; D-threo-3-Methylmalate; D-erythro-3-Methylmalate; Parapyruvate; 4-Hydroxy-4-methylglutamate; 4-Methylene-2-oxoglutarate; 4-Methyl-L-glutamate; 2-Hydroxyparaconate

This pathway is C5-Branched dibasic acid metabolism - Mycolicibacterium helvum.
KEGG pathway mhev00660
Class: Metabolism > Carbohydrate metabolism

Related pathways:
Glycolysis / Gluconeogenesis; Citrate cycle (TCA cycle); Alanine, aspartate and glutamate metabolism; Valine, leucine and isoleucine biosynthesis; Pyruvate metabolism; Propanoate metabolism; Nicotinate and nicotinamide metabolism
